EMBL GEMs Paracoccus saliphilus DSM 18447, a genome-scale metabolic model of Paracoccus saliphilus DSM 18447: subsystems with one or two reactions
The model file names no subsystems; reactions are grouped by the subsystem or pathway that their identifiers have in BiGG, VMH, KEGG or MetaCyc, so a group may be only a fragment of its pathway.

Benzoate degradation
- Coenzyme A + 3-Oxoadipyl-CoA => Acetyl-CoA + Succinyl-CoA in the cytosol. 3-oxoadipyl-CoA thiolase (EC 2.3.1.174), encoded by WP_076523770.1 or WP_076527329.1.

Urea cycle and metabolism of amino groups
- 4-Aminobutanal + H2O + Nicotinamide adenine dinucleotide phosphate => 4-Aminobutanoate + 2 H+ + Nicotinamide adenine dinucleotide phosphate - reduced in the cytosol. 4-Aminobutyraldehyde:NAD+ oxidoreductase (EC 1.2.1.3), encoded by WP_076522373.1.

Nucleotide Metabolism
- AMP + Inorganic triphosphate <=> ADP + Diphosphate in the cytosol. Adenylate kinase (Inorganic triphosphate) (EC 2.7.4.3), encoded by WP_084203169.1.
- ATP + Ammonium + UTP => ADP + CTP + 2 H+ + Phosphate in the cytosol. CTP synthase  NH3 (EC 6.3.4.2), encoded by WP_076523218.1.

Nucleotides
- DAMP + DATP <=> 2 DADP in the cytosol. Adenylate kinase (d form), encoded by WP_084203169.1.
- ATP + H+ + Sulfate => Adenosine 5'-phosphosulfate + Diphosphate in the cytosol. Sulfate adenylyltransferase (EC 2.7.7.4), encoded by WP_076526805.1.

Coenzymes and prosthetic groups
- 5-amino-1-(5-phospho-D-ribosyl)imidazole + H2O => 4-Amino-5-hydroxymethyl-2-methylpyrimidine + Glycolaldehyde + 0.5 O2 + Phosphate in the cytosol. 4 amino 5 hydroxymethyl 2 methylpyrimidine synthetase, encoded by WP_076528181.1.

Purine metabolism (De novo)
- 5-amino-1-(5-phospho-D-ribosyl)imidazole + ATP + CO2 + H2O => 5-amino-1-(5-phospho-D-ribosyl)imidazole-4-carboxylate + ADP + 2 H+ + Phosphate in the cytosol. Phosphoribosylaminoimidazole carboxylase  ATP dependent, encoded by WP_076524136.1 and WP_076524138.1.

IMP Biosynthesis
- 5-amino-1-(5-phospho-D-ribosyl)imidazole + CO2 <=> 5-amino-1-(5-phospho-D-ribosyl)imidazole-4-carboxylate + H+ in the cytosol. Phosphoribosylaminoimidazole carboxylase (EC 4.1.1.21), encoded by WP_076524136.1 and WP_076524138.1.

Stickland Reaction
- 2-Oxoglutarate + D-Alanine <=> D-Glutamate + Pyruvate in the cytosol. D-alanine transaminase (EC 2.6.1.21), encoded by WP_076522557.1.

Redox Metabolism
- Formaldehyde + H2O + Nicotinamide adenine dinucleotide => Formate + 2 H+ + Nicotinamide adenine dinucleotide - reduced in the cytosol. Aldehyde dehydrogenase  formaldehyde  NAD (EC 1.2.1.46), encoded by WP_076524048.1.

Purine metabolism
- Allantoin [extracellular space] + H+ [extracellular space] <=> Allantoin [cytosol] + H+ [cytosol]. Allantoin transport in via proton symport, encoded by WP_076529095.1.
- Guanosine + H2O => Guanine + D-Ribose in the cytosol. Gnnuc (EC 3.2.2.8), encoded by WP_076525906.1.

ATP-driven transport
- ATP [cytosol] + H2O [cytosol] + L-Arginine [extracellular space] => ADP [cytosol] + L-Arginine [cytosol] + H+ [cytosol] + Phosphate [cytosol]. L-arginine transport via ABC system (EC 3.6.3.21), encoded by WP_076522402.1 and WP_076528473.1 and WP_076528475.1 and WP_084203313.1.
- ATP [cytosol] + H2O [cytosol] + L-Lysine [extracellular space] => ADP [cytosol] + H+ [cytosol] + L-Lysine [cytosol] + Phosphate [cytosol]. L-lysine transport via ABC system (EC 3.6.3.21), encoded by WP_076522402.1 and WP_076528473.1 and WP_076528475.1 and WP_084203313.1.

Alternate Carbon and Nitrogen source, Amines and Polyamines Metabolism
- Betaine aldehyde + H2O + Nicotinamide adenine dinucleotide phosphate => Glycine betaine + 2 H+ + Nicotinamide adenine dinucleotide phosphate - reduced in the cytosol. Betaine-aldehyde dehydrogenase (EC 1.2.1.8), encoded by WP_076523304.1 or WP_076524048.1.
- H2O + Choline sulfate => Choline + H+ + Sulfate in the cytosol. CHOLINE-SULFATASE-RXN (EC 3.1.6.6), encoded by WP_076527384.1.

Butanoate metabolism
- Nicotinamide adenine dinucleotide + R R 2 3 Butanediol <=> H+ + Nicotinamide adenine dinucleotide - reduced + R Acetoin in the cytosol. R R  butanediol dehydrogenase (EC 1.1.1.4), encoded by WP_076529143.1.
- CO2 + H2O <=> H+ + Bicarbonate in the cytosol. HCO3 equilibration reaction (EC 4.2.1.1), encoded by WP_076522419.1 (can also be spontaneous).

Other function
- Choline + Flavin adenine dinucleotide oxidized => Betaine aldehyde + Flavin adenine dinucleotide reduced in the cytosol. Choline dehydrogenase  FAD dependent (EC 1.1.99.1), encoded by WP_076528579.1.

Transport, ABC system
- ATP [cytosol] + H2O [cytosol] + Choline sulfate [periplasm] => ADP [cytosol] + H+ [cytosol] + Phosphate [cytosol] + Choline sulfate [cytosol]. Choline sulfate ABC transporter, encoded by (WP_076522275.1 and WP_076522276.1 and WP_076522277.1) or (WP_076522275.1 and WP_076522277.1 and WP_076522279.1).

Folate biosynthesis
- Dihydroneopterin => Glycolaldehyde + 2 Amino 4 hydroxy 6 hydroxymethyl 7 8 dihydropteridine in the cytosol. Dihydroneopterin aldolase, no gene assigned.
- 4-Aminobenzoate + 2 Amino 4 hydroxy 6 hydroxymethyl 7 8 dihydropteridine => Dihydropteroate + H2O in the cytosol. Dihydropteroate synthase, encoded by WP_084202857.1.

Riboflavin metabolism
- GTP + 3 H2O => Formate + 2 H+ + Diphosphate + 2 5 Diamino 6 hydroxy 4 5 phosphoribosylamino pyrimidine in the cytosol. GTP cyclohydrolase II, encoded by WP_076522239.1 or WP_076525120.1.
- H+ + H2O + 2 5 Diamino 6 hydroxy 4 5 phosphoribosylamino pyrimidine => 5-Amino-6-(5'-phosphoribosylamino)uracil + Ammonium in the cytosol. Diaminohydroxyphosphoribosylaminopyrimidine deaminase, encoded by WP_076525129.1.

Tetrahydrobiopterin
- H+ + Nicotinamide adenine dinucleotide - reduced + 6,7-Dihydrobiopterin => Nicotinamide adenine dinucleotide + Tetrahydrobiopterin in the cytosol. 6,7-dihydropteridine reductase (EC 1.5.1.34), encoded by WP_076528970.1.

Fatty acid synthesis
- 3 H+ + Malonyl-[acyl-carrier protein] + 2 Nicotinamide adenine dinucleotide phosphate - reduced + Octadecanoyl-ACP (n-C18:0ACP) => Acyl carrier protein + CO2 + H2O + 2 Nicotinamide adenine dinucleotide phosphate + Eicosanoyl-ACP (n-C20:0) in the cytosol. Fatty acid biosynthesis (n-C20:0), no gene assigned.

Methane metabolism
- Formate + Nicotinamide adenine dinucleotide => CO2 + Nicotinamide adenine dinucleotide - reduced in the cytosol. Formate dehydrogenase (EC 1.2.1.2), encoded by (WP_076522308.1 and WP_084202705.1) or (WP_076527936.1 and WP_076528891.1) or (WP_076528885.1 and WP_076528887.1 and WP_076528889.1 and WP_076528892.1).

Wood Ljungadhl Pathway
- CO2 + H+ + Ferredoxin (reduced form 4:2) => Formate + Ferredoxin (oxidized form 4:2) in the cytosol. Formate Dehydrogenase(Ferredoxin dependent), encoded by WP_076522308.1.

Energy Metabolism
- 2 Fe3+ [extracellular space] + Ubiquinol [cytosol] => 2 Fe2+ [extracellular space] + 2 H+ [extracellular space] + Ubiquinone [cytosol]. Quinon:iron(III) oxidoreductase, no gene assigned.
- 3 H+ [cytosol] + Nicotinamide adenine dinucleotide - reduced [cytosol] + Ubiquinone [cytosol] => Nicotinamide adenine dinucleotide [cytosol] + 2 H+ [extracellular space] + Ubiquinol [cytosol]. NADH dehydrogenase, encoded by WP_076523036.1.

Photosynthesis
- H+ + Nicotinamide adenine dinucleotide phosphate + 2 Reduced ferredoxin <=> Nicotinamide adenine dinucleotide phosphate - reduced + 2 Oxidized ferredoxin in the cytosol. Ferredoxin---NADP+ reductase (EC 1.18.1.2), no gene assigned.

Putative Transporters
- D-Galactarate [extracellular space] + H+ [extracellular space] <=> D-Galactarate [cytosol] + H+ [cytosol]. D-galactarte transport via proton symport, reversible, no gene assigned.
- D-Glucarate [extracellular space] + H+ [extracellular space] <=> D-Glucarate [cytosol] + H+ [cytosol]. D-glucarate transport via proton symport, reversible, no gene assigned.

One carbon pool by folate
- 5,6,7,8-Tetrahydrofolate + S Aminomethyldihydrolipoylprotein => 5,10-Methylenetetrahydrofolate + Ammonium + Dihydrolipolprotein in the cytosol. Glycine cleavage complex (EC 2.1.2.10), encoded by WP_076527736.1.

Galactose metabolism
- H2O + Tryptophanyl-beta-D-glucuronide => D-Glucuronate + H+ + L-Tryptophan in the cytosol. Beta-glucuronidase (tryptophanyl), no gene assigned.
- L-Tryptophan + UDP-D-glucuronate <=> UDP + Tryptophanyl-beta-D-glucuronide in the cytosol. Glucuronosyltransferase (tryptophanyl), no gene assigned.

Glyoxylate Metabolism
- Glyoxylate + H+ + Nicotinamide adenine dinucleotide - reduced => Glycolate + Nicotinamide adenine dinucleotide in the cytosol. Glycolate dehydrogenase (NAD) (EC 1.1.1.79), encoded by WP_076522702.1 or WP_076528346.1 or WP_076528550.1 or WP_076529113.1.
- Glyoxylate + H+ + Nicotinamide adenine dinucleotide phosphate - reduced => Glycolate + Nicotinamide adenine dinucleotide phosphate in the cytosol. Glycolate dehydrogenase (NADP) (EC 1.1.1.79), encoded by WP_076522702.1 or WP_076528346.1 or WP_076528550.1 or WP_076529113.1.

Calvin cycle/Pentose phosphate pathway
- (R)-S-Lactoylglutathione <=> Reduced glutathione + Methylglyoxal in the cytosol. Glyoxalase I; Ni-dependent (EC 4.4.1.5), encoded by WP_076522538.1.

Terpenoid backbone biosynthesis
- Hydroxymethylglutaryl CoA => Acetoacetate + Acetyl-CoA in the cytosol. Hydroxymethylglutaryl-CoA lyase (EC 4.1.3.4), encoded by WP_076525081.1 or WP_076528333.1.

Channel-type facilitator
- Potassium [cytosol] + H+ [extracellular space] => H+ [cytosol] + Potassium [extracellular space]. Potassium transport out via proton antiport, encoded by WP_076527185.1 or WP_076527186.1 or WP_076527187.1 or WP_076527189.1 or WP_084203227.1.

Starch and sucrose metabolism
- H2O + Maltose => 2 D-Glucose in the cytosol. Alpha glucosidase (EC 3.2.1.20), encoded by WP_076524808.1 or WP_084202786.1.

Inositol phosphate metabolism
- D-Glucose 6-phosphate => 1D-myo-Inositol 1-phosphate in the cytosol. Myo Inositol 1 phosphate synthase (EC 5.5.1.4), encoded by WP_076522925.1.

1 2 Propanediol Catabolism
- Coenzyme A + Nicotinamide adenine dinucleotide + Propanal <=> H+ + Nicotinamide adenine dinucleotide - reduced + Propanoyl-CoA in the cytosol. Methylmalonate-semialdehyde dehydrogenase (propanol) (EC 1.2.1.87), encoded by WP_076525554.1.

Inositol Metabolism
- Coenzyme A + Malonate semialdehyde + Nicotinamide adenine dinucleotide => Acetyl-CoA + CO2 + Nicotinamide adenine dinucleotide - reduced in the cytosol. Methylmalonate-semialdehyde dehydrogenase (malonic semialdehyde) (EC 1.2.1.27), encoded by WP_076525554.1.

Other
- H+ + Ammonia <=> Ammonium in the cytosol. Ammomnium proton dissociation, spontaneous (no gene).

Biomass and maintenance functions
- ATP + H2O => ADP + H+ + Phosphate in the cytosol. Nucleoside-triphosphatase (ATP) (EC 3.6.4.9), encoded by WP_076522358.1 or WP_076527179.1.
- ATP + H2O => ADP + H+ + Phosphate in the cytosol. ATP maintenance requirement (EC 3.6.1.15, 3.6.1.3, 3.6.1.5), spontaneous (no gene).

Glutathione metabolism
- ATP + 2 H2O + 5-Oxoproline => ADP + L-Glutamate + H+ + Phosphate in the cytosol. 5-Oxoproline amidohydrolase (ATP-hydrolysing) (ir) (EC 3.5.2.9), encoded by WP_076526383.1 or WP_076527400.1.

ORN transport
- ATP [cytosol] + H2O [cytosol] + Ornithine [extracellular space] => ADP [cytosol] + H+ [cytosol] + Ornithine [cytosol] + Phosphate [cytosol]. Ornithine transport via ABC system (EC 3.6.3.21), encoded by WP_076522402.1 and WP_076528473.1 and WP_076528475.1 and WP_084203313.1.

Aromatic Acid Breakdown
- Phenylacetic acid [extracellular space] <=> Phenylacetic acid [periplasm]. Phenylacetic acid transport via outer membrane porin, encoded by WP_076527083.1.

Gluconeogenesis
- H+ + Pyruvate + Lipoamide => CO2 + S-Acetyldihydrolipoamide in the cytosol. Pyruvate dehydrogenase (lipoamide) (EC 1.2.4.1), encoded by WP_076523704.1 or WP_076523889.1.
- Coenzyme A + S-Acetyldihydrolipoamide <=> Acetyl-CoA + Dihydrolipoamide in the cytosol. Pyruvate dehydrogenase (dihydrolipoamide) reversible (EC 2.3.1.12), no gene assigned.

Homogentisate Pathway
- O2 + L-Phenylalanine + Tetrahydrobiopterin => H2O + L-Tyrosine + 6,7-Dihydrobiopterin in the cytosol. L-Phenylalanine,tetrahydrobiopterin:oxygen oxidoreductase (4-hydroxylating) Phenylalanine, tyrosine and tryptophan biosynthesis EC:1.14.16.1, encoded by WP_076522472.1.

Respiration
- ATP + Diphosphate => ADP + Inorganic triphosphate in the cytosol. Polyphosphate kinase, encoded by WP_076522693.1 or WP_076523532.1.
- ATP + Phosphate => ADP + Diphosphate in the cytosol. Polyphosphate kinase, encoded by WP_076522693.1.

Vitamin B6 metabolism
- O2 + Pyridoxine => Hydrogen peroxide + Pyridoxal in the cytosol. Pyridoxine oxidase (EC 1.4.3.5), encoded by WP_076525447.1.

Secondary transporters
- H+ [extracellular space] + D-Sorbitol [extracellular space] => H+ [cytosol] + D-Sorbitol [cytosol]. D sorbitol transport in via proton symport, no gene assigned.

Alanine, aspartate and glutamate metabolism
- Pyruvate + L-Serine <=> L-Alanine + Hydroxypyruvate in the cytosol. Serine-pyruvate aminotransferase (EC 2.6.1.51), encoded by WP_076522687.1 or WP_076525220.1.

Oxidoreduction of electron transfer metabolites
- H+ + Nicotinamide adenine dinucleotide phosphate - reduced + Succinyl-CoA <=> Coenzyme A + Nicotinamide adenine dinucleotide phosphate + Succinic semialdehyde in the cytosol. Succinyl-coA reductase (NADPH) (EC 1.2.1.76), encoded by WP_076527080.1.

SUCC transport
- ATP [cytosol] + H2O [cytosol] + Succinate [extracellular space] => ADP [cytosol] + H+ [cytosol] + Phosphate [cytosol] + Succinate [cytosol]. Succinate transport via ABC system, encoded by WP_076522570.1.

FUM transport
- Succinate [cytosol] + Fumarate [extracellular space] <=> Fumarate [cytosol] + Succinate [extracellular space]. Succinate:fumarate antiporter, no gene assigned.

Tryptophan metabolism
- 2-Oxoglutarate + L-Tryptophan <=> L-Glutamate + Indolepyruvate in the cytosol. Tryptophan transaminase (EC 2.6.1.27), encoded by WP_076522317.1 or WP_076522433.1 or WP_076524305.1 or WP_076526398.1.

UREA CYCLE
- 2 H+ + H2O + Urea => CO2 + 2 Ammonium in the cytosol. Urease (EC 3.5.1.5), encoded by WP_076526893.1 and WP_076526894.1 and WP_076526896.1.